Purine catabolism in Bifidobacterium pseudocatenulatum ERR2221142
Subsystem of AGORA2 Bifidobacterium pseudocatenulatum ERR2221142, a genome-scale metabolic model of Bifidobacterium pseudocatenulatum ERR2221142, version 2.01. It holds 3 reactions and 7 genes.

reaction | equation | compartment | EC | gene rule | PMID
5AIZCDC: 5aizc decarboxylase | 5-amino-1-(5-phospho-D-ribosyl)imidazole-4-carboxylate + H+ => 5-amino-1-(5-phospho-D-ribosyl)imidazole + CO2 | cytosol | 4.1.1.21 | (ERR2221142.contigs.RAST.CDS.1683 and ERR2221142.contigs.RAST.CDS.1682) or ERR2221142.contigs.RAST.CDS.1683 or ERR2221142.contigs.RAST.CDS.1682 | -
ADNUC: adenosine hydrolase | Adenosine + H2O => Adenine + D-ribose | cytosol | 3.2.2.8 | ERR2221142.contigs.RAST.CDS.367 or ERR2221142.contigs.RAST.CDS.1690 or ERR2221142.contigs.RAST.CDS.536 | -
XPPT: xanthine phosphoribosyltransferase | 5-Phospho-alpha-D-ribose 1-diphosphate + Xanthine => Diphosphate + Xanthosine 5-phosphate | cytosol | 2.4.2.22, 2.4.2.8 | ERR2221142.contigs.RAST.CDS.1576 or ERR2221142.contigs.RAST.CDS.1072 | -

Genes: ERR2221142.contigs.RAST.CDS.1683, ERR2221142.contigs.RAST.CDS.1682, ERR2221142.contigs.RAST.CDS.367, ERR2221142.contigs.RAST.CDS.1690, ERR2221142.contigs.RAST.CDS.536, ERR2221142.contigs.RAST.CDS.1576, ERR2221142.contigs.RAST.CDS.1072